guanosine ribonucleotides de novo biosynthesis

Organism: Solanum pennellii
Source: SpennelliiCyc enzyme list, placed on PMN pathways by enzyme name (computationally predicted pathway/genome database)

Reactions in order:
1. IMP + H2O + NAD+ <=> XMP + NADH + H+ (EC 1.1.1.205; IMP-DEHYDROG-RXN)
   enzyme: inosine 5'-monophosphate dehydrogenase, encoded by Sopen10g030150
2. XMP + H2O + L-glutamine + ATP => 2 H+ + L-glutamate + GMP + diphosphate + AMP (EC 6.3.5.2; GMP-SYN-GLUT-RXN)
   enzyme: xanthosine-5'-phosphate:L-glutamine amido-ligase (AMP-forming), encoded by Sopen08g029450
3. ATP + GMP <=> ADP + GDP (EC 2.7.4.8; GUANYL-KIN-RXN)
   enzyme: guanylate kinase, encoded by Sopen03g016310, Sopen10g029790, Sopen11g001840
4. ATP + GDP => ADP + GTP (EC 2.7.4.6; GDPKIN-RXN)
   no enzyme is linked to this step in the database

Genes (5): Sopen10g030150, Sopen08g029450, Sopen03g016310, Sopen10g029790, Sopen11g001840

Identifier: PWY-7221
Pathway class: Purine Riboucleotide De Novo Biosynthesis
Part of: superpathway of purine nucleotides de novo biosynthesis I; superpathway of guanosine nucleotides de novo biosynthesis I
Linked pathways: IMP -> Inosine-5'-phosphate Biosynthesis; GDP -> guanosine deoxyribonucleotides de novo biosynthesis I; GTP -> guanosine deoxyribonucleotides de novo biosynthesis II
Evidence in the reference record: experimental

Summary (from the reference record of this pathway):
The first purine nucleotide that is synthesized de novo is IMP. IMP is converted to XMP by the enzyme inosine 5'-monophosphate dehydrogenase, and the latter is converted to the first guanosine nucleotide, GMP, by the action of GMP synthetase, an enzyme that can use either glutamine or ammonia as substrate. GMP is phosphorylated to GDP and subsequently to GTP by the enzymes guanylate kinase and nucleoside diphosphate kinase, respectively. In bacterial systems genetic studies indicate that the majority of de novo purine biosynthetic genes are unlinked but may act as a single unit of regulation controlled by the `purR' repressor protein [PMID 2404765].
